# External stimuli response > pathogen > pattern-triggered immunity (PTI) network > bacterial elicitor response

Organism: Lolium perenne
Source: MapMan bin assignment (PLAZA 5.0)

External stimuli response > pathogen > pattern-triggered immunity (PTI) network > bacterial elicitor response > FLS2-BAK1 flagellin receptor complex (7):
- V3.Lp_chr1_0G892
- V3.Lp_chr2_0G21902
- V3.Lp_chr3_0G26238
- V3.Lp_chr4_0G19010
- V3.Lp_chr4_0G20352
- V3.Lp_chr4_0G2450
- V3.Lp_chr7_0.1G6940

External stimuli response > pathogen > pattern-triggered immunity (PTI) network > bacterial elicitor response > protein kinase (BSK1) (2):
V3.Lp_chr4_0G27092, V3.Lp_chr1_0G10528

External stimuli response > pathogen > pattern-triggered immunity (PTI) network > bacterial elicitor response > protein kinase (PCRK) (3):
V3.Lp_chr1_0G7456 V3.Lp_chr4_0G24738 V3.Lp_chr6_0G19380

Identifier: 26.9.1.1
Parent bin: External stimuli response > pathogen > pattern-triggered immunity (PTI) network
Child terms with annotated genes: External stimuli response > pathogen > pattern-triggered immunity (PTI) network > bacterial elicitor response > FLS2-BAK1 flagellin receptor complex (7); External stimuli response > pathogen > pattern-triggered immunity (PTI) network > bacterial elicitor response > protein kinase (BSK1) (2); External stimuli response > pathogen > pattern-triggered immunity (PTI) network > bacterial elicitor response > protein kinase (PCRK) (3)
